RNA degradation - Aurantimicrobium sp. MWH-Uga1
KEGG pathway auw03018
Organism: Aurantimicrobium sp. MWH-Uga1 (Prokaryotes > Bacteria > Actinomycetota > Aurantimicrobium)
The steps and any description are KEGG's general ones. This genome's genes are matched to them by orthology.
Class: Genetic Information Processing > Folding, sorting and degradation

The correct processing, quality control and turnover of cellular RNA molecules are critical to many aspects in the expression of genetic information. In eukaryotes, two major pathways of mRNA decay exist and both pathways are initiated by poly(A) shortening of the mRNA. In the 5' to 3' pathway, this is followed by decapping which then permits the 5' to 3' exonucleolytic degradation of transcripts. In the 3' to 5' pathway, the exosome, a large multisubunit complex, plays a key role. The exosome exists in archaeal cells, too. In bacteria, endoribonuclease E, a key enzyme involved in RNA decay and processing, organizes a protein complex called degradosome. RNase E or R interacts with the phosphate-dependent exoribonuclease polynucleotide phosphorylase, DEAD-box helicases, and additional factors in the RNA-degrading complex.

Genes
eno (AURUGA1_00362): Enolase [K01689; EC 4.2.1.11]
pnp (AURUGA1_00562): Polyribonucleotide nucleotidyltransferase [K00962; EC 2.7.7.8]
AURUGA1_01207: hypothetical protein [K03628]
AURUGA1_01044: Putative ribonuclease J [K12574; EC 3.1.-.-]
dnaK (AURUGA1_01583): Chaperone protein DnaK [K04043]
groL1 (AURUGA1_00297): 60 kDa chaperonin 1 [K04077; EC 5.6.1.7]
ppk (AURUGA1_00279): Polyphosphate kinase [K00937; EC 2.7.4.1]
AURUGA1_00090: Polyphosphate kinase 2 (PPK2) [K22468; EC 2.7.4.34]
cca (AURUGA1_01603): CCA-adding enzyme [K00974; EC 2.7.7.72, 3.1.3.-, 3.1.4.-]
